MapMan bin: Carbohydrate metabolism > starch metabolism > biosynthesis > starch synthase activities > starch synthase (SS5)
Species: Arabidopsis thaliana
Database: MapMan bin assignment (MapMan store resource 532)
Identifier: 3.2.2.4.5
Parent bin: Carbohydrate metabolism > starch metabolism > biosynthesis > starch synthase activities

Genes assigned to this bin (1):
- AT5G65685 (UDP-Glycosyltransferase superfamily protein)
